A KEGG organism pathway
Organism: Ciconia boyciana (Oriental stork) (Eukaryotes > Animals > Birds > other Neoaves)
Derived from the reference map by orthology, which does not show that the pathway is active here.
Only part of this genome's gene assignments is listed here.

[Interactions and regulation (reference wiring, genes placed by orthology)]
140644751 [TNF] activates TNFRSF1A and TNFRSF1B.
TNFRSF1A activates TRADD.
TRADD activates TRAF2.
TRAF2 indirectly activates MTOR, MAPK10/MAPK8/MAPK9 and CHUK/IKBKB/IKBKG.
MTOR inhibits IRS1/IRS2/IRS4.
CHUK/IKBKB/IKBKG phosphorylates NFKBIB/NFKBIA.
CHUK/IKBKB/IKBKG inhibits IRS1/IRS2/IRS4 by phosphorylation.
MAPK10/MAPK8/MAPK9 inhibits IRS1/IRS2/IRS4 by phosphorylation.
TNFRSF1B activates TRAF2.
NFKB1/RELA dissociates from NFKBIB/NFKBIA.
NFKB1/RELA induces expression of SOCS3.
SOCS3 inhibits IRS1/IRS2/IRS4, LEPR and JAK2.
LEPR activates JAK2.
LEPR indirectly activates PPARA and STK11.
JAK2 activates STAT3 and PTPN11/140661623 [PTPN11] by phosphorylation.
STAT3 induces expression of SOCS3, POMC and CPT1B/140652589 [CPT1A].
STAT3 represses expression of PPARGC1A, AGRP and NPY.
CPT1B/140652589 [CPT1A] is linked to ACSL1 group (ACSL1, ACSL3, ACSL5, ACSL6, ACSL4, ACSBG2, ACSBG1) via Acyl-CoA.
ACSL1 group is linked to Fatty acid (relation type not given).
PPARA induces expression of CPT1B/140652589 [CPT1A].
PPARA is linked to Long-chain fatty acid (relation type not given).
STK11 activates PRKAA1 group (PRKAA1, PRKAA2, PRKAB2, PRKAB1, PRKAG1, PRKAG2, PRKAG3) by phosphorylation.
PRKAA1 group indirectly activates SLC2A4/SLC2A1.
PRKAA1 group indirectly inhibits PCK1/140645764 [pckA] and G6PC2/G6PC3/G6PC1.
PRKAA1 group inhibits ACACB by phosphorylation.
ACACB is linked to CPT1B/140652589 [CPT1A] via Malonyl-CoA.
PRKCQ activates CHUK/IKBKB/IKBKG and MAPK10/MAPK8/MAPK9.
PRKCQ is linked to Diacylglycerol (relation type not given).
AKT2/AKT3/AKT1 is linked to N-Acylsphingosine (relation type not given).
CD36 is linked to Fatty acid (relation type not given).
LEP activates LEPR.
ADIPOQ activates ADIPOR1/ADIPOR2.
ADIPOR1/ADIPOR2 indirectly activates PPARA.
ADIPOR1/ADIPOR2 binds APPL1.
Calcium cation activates CAMKK2.
CAMKK2 activates PRKAA1 group by phosphorylation.
RXRA/RXRB/RXRG is linked to 9-cis-Retinoic acid (relation type not given).

[Genes]
G6PC2 (140657373): glucose-6-phosphatase [K01084; EC 3.1.3.9]
G6PC3 (140662320): glucose-6-phosphatase [K01084; EC 3.1.3.9]
G6PC1 (140662431): glucose-6-phosphatase [K01084; EC 3.1.3.9]
140645764: phosphoenolpyruvate carboxykinase (GTP) [K01596; EC 4.1.1.32]
PCK1 (140659510): phosphoenolpyruvate carboxykinase (GTP) [K01596; EC 4.1.1.32]
ACSL1 (140652031): long-chain-fatty-acid---CoA ligase [K01897; EC 6.2.1.3]
ACSL3 (140653812): long-chain-fatty-acid---CoA ligase [K01897; EC 6.2.1.3]
ACSL5 (140655405): long-chain-fatty-acid---CoA ligase [K01897; EC 6.2.1.3]
ACSL6 (140656914): long-chain-fatty-acid---CoA ligase [K01897; EC 6.2.1.3]
ACSL4 (140658422): long-chain-fatty-acid---CoA ligase [K01897; EC 6.2.1.3]
ACACB (140660039): acetyl-CoA carboxylase / biotin carboxylase 2 [K01946; EC 6.4.1.2, 6.3.4.14, 2.1.3.15]
NFKB1 (140652403): nuclear factor NF-kappa-B p105 subunit [K02580]
NFKBIB (140645387): NF-kappa-B inhibitor beta [K02581]
140644751: tumor necrosis factor superfamily, member 2 [K03156]
TNFRSF1A (140660378): (RefSeq) tumor necrosis factor receptor superfamily member 1A isoform X1 [K03158]
TRADD (140657158): tumor necrosis factor receptor type 1-associated DEATH domain protein [K03171]
TRAF2 (140661110): TNF receptor-associated factor 2 [K03173; EC 2.3.2.27]
MAPK10 (140652311): mitogen-activated protein kinase 8/9/10 (c-Jun N-terminal kinase) [K04440; EC 2.7.11.24]
MAPK8 (140656149): mitogen-activated protein kinase 8/9/10 (c-Jun N-terminal kinase) [K04440; EC 2.7.11.24]
MAPK9 (140656311): mitogen-activated protein kinase 8/9/10 (c-Jun N-terminal kinase) [K04440; EC 2.7.11.24]
JAK2 (140650468): Janus kinase 2 [K04447; EC 2.7.10.2]
AKT2 (140645475): RAC serine/threonine-protein kinase [K04456; EC 2.7.11.1]
AKT3 (140649380): RAC serine/threonine-protein kinase [K04456; EC 2.7.11.1]
AKT1 (140652691): RAC serine/threonine-protein kinase [K04456; EC 2.7.11.1]
CHUK (140655886): inhibitor of nuclear factor kappa-B kinase subunit alpha [K04467; EC 2.7.11.10]
STAT3 (140662516): signal transducer and activator of transcription 3 [K04692]
SOCS3 (140660475): suppressor of cytokine signaling 3 [K04696]
NFKBIA (140653514): NF-kappa-B inhibitor alpha [K04734]
RELA (140660571): transcription factor p65 [K04735]
LEPR (140654290): (RefSeq) leptin receptor isoform X1 [K05062]
TNFRSF1B (140661658): (RefSeq) tumor necrosis factor receptor superfamily member 1B isoform X1 [K05141]
POMC (140649870): proopiomelanocortin [K05228]
AGRP (140656803): agouti related protein [K05231]
NPY (140647106): neuropeptide Y [K05232]
LEP (140652095): leptin [K05424]
CD36 (140653973): (RefSeq) platelet glycoprotein 4 [K06259]
IRS2 (140646257): insulin receptor substrate 2 [K07187]
IRS4 (140658371): insulin receptor substrate 2 [K07187]
SLC2A4 (140645306): MFS transporter, SP family, solute carrier family 2 (facilitated glucose transporter), member 4 [K07191]
PRKAA1 (140650590): 5'-AMP-activated protein kinase, catalytic alpha subunit [K07198; EC 2.7.11.31]
PRKAA2 (140654750): 5'-AMP-activated protein kinase, catalytic alpha subunit [K07198; EC 2.7.11.31]
PRKAB2 (140655010): 5'-AMP-activated protein kinase, regulatory beta subunit [K07199]
PRKAB1 (140659777): 5'-AMP-activated protein kinase, regulatory beta subunit [K07199]
PRKAG1 (140644493): 5'-AMP-activated protein kinase, regulatory gamma subunit [K07200]
PRKAG2 (140648551): 5'-AMP-activated protein kinase, regulatory gamma subunit [K07200]
PRKAG3 (140657635): 5'-AMP-activated protein kinase, regulatory gamma subunit [K07200]
PPARGC1A (140651983): alpha peroxisome proliferator-activated receptor gamma coactivator 1-alpha [K07202]
MTOR (140661508): serine/threonine-protein kinase mTOR [K07203; EC 2.7.11.1]
IKBKB (140643851): inhibitor of nuclear factor kappa-B kinase subunit beta [K07209; EC 2.7.11.10]
IKBKG (140645494): inhibitor of nuclear factor kappa-B kinase subunit gamma [K07210]
PTPN11 (140659714): tyrosine-protein phosphatase non-receptor type 11 [K07293; EC 3.1.3.48]
140661623: tyrosine-protein phosphatase non-receptor type 11 [K07293; EC 3.1.3.48]
PPARA (140658283): peroxisome proliferator-activated receptor alpha [K07294]
ADIPOQ (140654672): adiponectin [K07296]
ADIPOR1 (140643133): adiponectin receptor [K07297]
ADIPOR2 (140656933): adiponectin receptor [K07297]
STK11 (140643697): serine/threonine-protein kinase 11 [K07298; EC 2.7.11.1]
SLC2A1 (140661560): MFS transporter, SP family, solute carrier family 2 (facilitated glucose transporter), member 1 [K07299]
CAMKK2 (140659755): calcium/calmodulin-dependent protein kinase kinase 2 [K07359; EC 2.7.11.17]
RXRA (140661205): retinoid X receptor alpha [K08524]
RXRB (140644841): retinoid X receptor beta [K08525]
RXRG (140654312): retinoid X receptor gamma [K08526]
APPL1 (140657937): DCC-interacting protein 13 alpha [K08733]
140652589: LOW QUALITY PROTEIN: carnitine O-palmitoyltransferase 1, liver isoform-like [K08765; EC 2.3.1.21]
ACSBG2 (140643505): long-chain-fatty-acid---CoA ligase [K15013; EC 6.2.1.3]
ACSBG1 (140655602): long-chain-fatty-acid---CoA ligase [K15013; EC 6.2.1.3]
IRS1 (140654246): insulin receptor substrate 1 [K16172]
PRKCQ (140653442): novel protein kinase C theta type [K18052; EC 2.7.11.13]
CPT1B (140649243): carnitine O-palmitoyltransferase 1, muscle isoform [K19523; EC 2.3.1.21]

This pathway is Adipocytokine signaling pathway - Ciconia boyciana (Oriental stork).
KEGG pathway cboy04920
Class: Organismal Systems > Endocrine system
